Purine biosynthesis in Ruania alkalisoli RN3S43

Genome GCF_014960965.1 (Actinomycetota); 17 of 20 orthologous groups present.

- PurF, Glutamine phosphoribosylpyrophosphate amidotransferase (COG0034; EC 2.4.2.14): IM660_RS16620 (WP_193496902.1, 513 aa)
  5-phospho-beta-D-ribosylamine + L-glutamate + diphosphate = 5-phospho-alpha-D-ribose 1-diphosphate + L-glutamine + H2O
- PurD, Phosphoribosylamine-glycine ligase (COG0151; EC 6.3.4.13): IM660_RS16860 (WP_193496940.1, 418 aa)
  5-phospho-beta-D-ribosylamine + glycine + ATP = N(1)-(5-phospho-beta-D-ribosyl)glycinamide + ADP + phosphate + H(+)
- PurN, Folate-dependent phosphoribosylglycinamide formyltransferase (COG0299; EC 2.1.2.2): IM660_RS05390 (WP_246465268.1, 207 aa)
  N(1)-(5-phospho-beta-D-ribosyl)glycinamide + (6R)-10-formyltetrahydrofolate = N(2)-formyl-N(1)-(5-phospho-beta-D-ribosyl)glycinamide + (6S)-5,6,7,8-tetrahydrofolate + H(+)
- PurU, Formyltetrahydrofolate hydrolase (COG0788; EC 3.5.1.10): IM660_RS05440 (WP_193499235.1, 288 aa)
  (6R)-10-formyltetrahydrofolate + H2O = (6S)-5,6,7,8-tetrahydrofolate + formate + H(+)
- PurL1, Phosphoribosylformylglycinamidine (FGAM) synthase, synthetase domain (COG0046; EC 6.3.5.3): IM660_RS16670 (WP_193496910.1, 771 aa)
  N(2)-formyl-N(1)-(5-phospho-beta-D-ribosyl)glycinamide + L-glutamine + ATP + H2O = 2-formamido-N(1)-(5-O-phospho-beta-D-ribosyl)acetamidine + L-glutamate + ADP + phosphate + H(+)
- PurL2, Phosphoribosylformylglycinamidine (FGAM) synthase, glutamine amidotransferase domain (COG0047; EC 6.3.5.3): IM660_RS16840 (WP_193496937.1, 224 aa)
  N(2)-formyl-N(1)-(5-phospho-beta-D-ribosyl)glycinamide + L-glutamine + ATP + H2O = 2-formamido-N(1)-(5-O-phospho-beta-D-ribosyl)acetamidine + L-glutamate + ADP + phosphate + H(+)
- PurS, Phosphoribosylformylglycinamidine (FGAM) synthase, PurS subunit (COG1828; EC 6.3.5.3): IM660_RS16835 (WP_193496936.1, 84 aa)
  N(2)-formyl-N(1)-(5-phospho-beta-D-ribosyl)glycinamide + L-glutamine + ATP + H2O = 2-formamido-N(1)-(5-O-phospho-beta-D-ribosyl)acetamidine + L-glutamate + ADP + phosphate + H(+)
- PurM, Phosphoribosylaminoimidazole (AIR) synthetase (COG0150; EC 6.3.3.1): IM660_RS16615 (WP_193496901.1, 368 aa)
  2-formamido-N(1)-(5-O-phospho-beta-D-ribosyl)acetamidine + ATP = 5-amino-1-(5-phospho-beta-D-ribosyl)imidazole + ADP + phosphate + H(+)
- PurK, Phosphoribosylaminoimidazole carboxylase (NCAIR synthetase) (COG0026; EC 6.3.4.18): IM660_RS14205 (WP_193496456.1, 377 aa)
  5-amino-1-(5-phospho-beta-D-ribosyl)imidazole + hydrogencarbonate + ATP = 5-carboxyamino-1-(5-phospho-D-ribosyl)imidazole + ADP + phosphate + 2 H(+)
- PurE, Phosphoribosylcarboxyaminoimidazole (NCAIR) mutase (COG0041; EC 5.4.99.18): IM660_RS14200 (WP_193496454.1, 175 aa)
  5-carboxyamino-1-(5-phospho-D-ribosyl)imidazole + H(+) = 5-amino-1-(5-phospho-D-ribosyl)imidazole-4-carboxylate
- PurC, Phosphoribosylaminoimidazole-succinocarboxamide (SAICAR) synthase (COG0152; EC 6.3.2.6): IM660_RS16825 (WP_210769005.1, 299 aa)
  5-amino-1-(5-phospho-D-ribosyl)imidazole-4-carboxylate + L-aspartate + ATP = (2S)-2-[5-amino-1-(5-phospho-beta-D-ribosyl)imidazole-4-carboxamido]succinate + ADP + phosphate + 2 H(+)
- PurB, Adenylosuccinate lyase (COG0015; EC 4.3.2.2): IM660_RS18485 (WP_193497223.1, 475 aa)
  (1) N(6)-(1,2-dicarboxyethyl)-AMP = fumarate + AMP. (2) (2S)-2-[5-amino-1-(5-phospho-beta-D-ribosyl)imidazole-4-carboxamido]succinate = 5-amino-1-(5-phospho-beta-D-ribosyl)imidazole-4-carboxamide + fumarate
- PurH, Phosphoribosylaminoimidazolecarboxamide formyltransferase (AICAR transformylase) (COG0138; EC 2.1.2.3): IM660_RS05395 (WP_193498368.1, 523 aa)
  (6R)-10-formyltetrahydrofolate + 5-amino-1-(5-phospho-beta-D-ribosyl)imidazole-4-carboxamide = 5-formamido-1-(5-phospho-D-ribosyl)imidazole-4-carboxamide + (6S)-5,6,7,8-tetrahydrofolate
- PurA, Adenylosuccinate synthase (COG0104; EC 6.3.4.4): IM660_RS16870 (WP_193496942.1, 428 aa)
  IMP + L-aspartate + GTP = N(6)-(1,2-dicarboxyethyl)-AMP + GDP + phosphate + 2 H(+)
- GuaB, IMP dehydrogenase/GMP reductase (COG0516; EC 1.1.1.205): IM660_RS05225 (WP_193498337.1, 374 aa), IM660_RS10190 (WP_193495212.1, 484 aa), IM660_RS14905 (WP_193499441.1, 508 aa)
  IMP + NAD(+) + H2O = XMP + NADH + H(+)
- GuaA1, GMP synthase, glutamine amidotransferase domain (COG0518; EC 6.3.5.2): IM660_RS04140 (WP_246465135.1, 249 aa), IM660_RS05280 (WP_246465155.1, 527 aa), IM660_RS12775 (WP_193496008.1, 269 aa)
  XMP + L-glutamine + ATP + H2O = GMP + L-glutamate + AMP + diphosphate + 2 H(+)
- GuaA2, GMP synthase, PP-ATPase domain/subunit (COG0519; EC 6.3.5.2): IM660_RS05280 (WP_246465155.1, 527 aa)
  XMP + L-glutamine + ATP + H2O = GMP + L-glutamate + AMP + diphosphate + 2 H(+)
Not found in this genome: PurT (COG0027), PurP (COG1759), PurO (COG3363)
